Glutamate metabolism in Tenacibaculum soleae UCD KL19
Subsystem of EMBL GEMs Tenacibaculum soleae UCD KL19, a genome-scale metabolic model of Tenacibaculum soleae UCD KL19. It holds 6 reactions and 9 genes.
The model file names no subsystems; reactions are grouped by the subsystem or pathway that their identifiers have in BiGG, VMH, KEGG or MetaCyc, so a group may be only a fragment of its pathway.

1. Glutaminase (GLUNpp), EC 6.3.5.5
   L-Glutamine + H2O → L-Glutamate + Ammonium  (periplasm)
   Genes: WP_068702755.1

2. Glutamine synthetase (GLNS), EC 6.3.1.2
   ATP + L-Glutamate + Ammonium → ADP + L-Glutamine + H+ + Phosphate  (cytosol)
   Genes: WP_068703306.1 or WP_068703308.1

3. Glutaminase (GLUN), EC 6.3.5.5
   L-Glutamine + H2O → L-Glutamate + Ammonium  (cytosol)
   Genes: WP_068703153.1

4. Glutamate dehydrogenase  NAD (GLUDxi), EC 1.4.1.4
   L-Glutamate + H2O + NAD+ → 2-Oxoglutarate + H+ + NADH + Ammonium  (cytosol)
   Genes: WP_068702329.1 or WP_068706169.1

5. Glutamate dehydrogenase (NADP) (GLUDy), EC 1.4.1.4
   L-Glutamate + H2O + NADP+ ⇌ 2-Oxoglutarate + H+ + NADPH + Ammonium  (cytosol)
   Genes: WP_068702329.1 or WP_068704771.1

6. Glutamate synthase (NADPH) (GLUSy), EC 1.4.1.13
   2-Oxoglutarate + L-Glutamine + H+ + NADPH → 2 L-Glutamate + NADP+  (cytosol)
   Genes: WP_068706301.1 and WP_068706303.1